Regulon: augustus_masked-scaffold01519-abinit-gene-0.16 targets (part 1 of 4)
Species: Castanea mollissima
Database: PlantRegMap

Genes with the motif in their promoter (4939):
augustus_masked-scaffold00013-abinit-gene-0.2 augustus_masked-scaffold00018-abinit-gene-1.16 augustus_masked-scaffold00019-abinit-gene-0.5 augustus_masked-scaffold00019-abinit-gene-1.8 augustus_masked-scaffold00046-abinit-gene-0.9 augustus_masked-scaffold00047-abinit-gene-0.2 augustus_masked-scaffold00051-abinit-gene-1.0 augustus_masked-scaffold00059-abinit-gene-1.14 augustus_masked-scaffold00073-abinit-gene-1.13 augustus_masked-scaffold00073-abinit-gene-1.4 augustus_masked-scaffold00076-abinit-gene-0.19 augustus_masked-scaffold00081-abinit-gene-1.0 augustus_masked-scaffold00081-abinit-gene-1.2 augustus_masked-scaffold00084-abinit-gene-1.17 augustus_masked-scaffold00092-abinit-gene-1.15 augustus_masked-scaffold00100-abinit-gene-0.5 augustus_masked-scaffold00103-abinit-gene-1.2 augustus_masked-scaffold00110-abinit-gene-1.10 augustus_masked-scaffold00114-abinit-gene-0.13 augustus_masked-scaffold00123-abinit-gene-0.6 augustus_masked-scaffold00133-abinit-gene-0.4 augustus_masked-scaffold00134-abinit-gene-1.2 augustus_masked-scaffold00147-abinit-gene-1.5 augustus_masked-scaffold00162-abinit-gene-0.4 augustus_masked-scaffold00167-abinit-gene-0.15
augustus_masked-scaffold00178-abinit-gene-1.2 augustus_masked-scaffold00192-abinit-gene-0.4 augustus_masked-scaffold00192-abinit-gene-0.5 augustus_masked-scaffold00206-abinit-gene-0.16 augustus_masked-scaffold00214-abinit-gene-0.0 augustus_masked-scaffold00219-abinit-gene-0.3 augustus_masked-scaffold00230-abinit-gene-0.11 augustus_masked-scaffold00234-abinit-gene-1.3 augustus_masked-scaffold00245-abinit-gene-0.0 augustus_masked-scaffold00311-abinit-gene-0.0 augustus_masked-scaffold00318-abinit-gene-1.7 augustus_masked-scaffold00326-abinit-gene-0.10 augustus_masked-scaffold00332-abinit-gene-0.9 augustus_masked-scaffold00355-abinit-gene-1.1 augustus_masked-scaffold00358-abinit-gene-0.7 augustus_masked-scaffold00359-abinit-gene-0.0 augustus_masked-scaffold00361-abinit-gene-0.4 augustus_masked-scaffold00361-abinit-gene-0.7 augustus_masked-scaffold00362-abinit-gene-0.0 augustus_masked-scaffold00381-abinit-gene-0.2 augustus_masked-scaffold00382-abinit-gene-1.2 augustus_masked-scaffold00396-abinit-gene-0.8 augustus_masked-scaffold00400-abinit-gene-0.15 augustus_masked-scaffold00434-abinit-gene-1.1 augustus_masked-scaffold00435-abinit-gene-1.3
augustus_masked-scaffold00454-abinit-gene-1.6 augustus_masked-scaffold00485-abinit-gene-0.2 augustus_masked-scaffold00491-abinit-gene-0.10 augustus_masked-scaffold00499-abinit-gene-1.5 augustus_masked-scaffold00501-abinit-gene-0.3 augustus_masked-scaffold00530-abinit-gene-0.1 augustus_masked-scaffold00539-abinit-gene-1.5 augustus_masked-scaffold00551-abinit-gene-0.3 augustus_masked-scaffold00552-abinit-gene-0.0 augustus_masked-scaffold00589-abinit-gene-0.13 augustus_masked-scaffold00619-abinit-gene-0.8 augustus_masked-scaffold00659-abinit-gene-0.1 augustus_masked-scaffold00664-abinit-gene-0.3 augustus_masked-scaffold00671-abinit-gene-0.5 augustus_masked-scaffold00676-abinit-gene-0.11 augustus_masked-scaffold00678-abinit-gene-0.6 augustus_masked-scaffold00697-abinit-gene-0.3 augustus_masked-scaffold00732-abinit-gene-0.7 augustus_masked-scaffold00732-abinit-gene-0.8 augustus_masked-scaffold00737-abinit-gene-0.14 augustus_masked-scaffold00739-abinit-gene-0.20 augustus_masked-scaffold00749-abinit-gene-0.7 augustus_masked-scaffold00766-abinit-gene-0.13 augustus_masked-scaffold00774-abinit-gene-0.19 augustus_masked-scaffold00775-abinit-gene-0.13
augustus_masked-scaffold00776-abinit-gene-0.9 augustus_masked-scaffold00777-abinit-gene-0.12 augustus_masked-scaffold00778-abinit-gene-0.6 augustus_masked-scaffold00792-abinit-gene-0.5 augustus_masked-scaffold00823-abinit-gene-0.7 augustus_masked-scaffold00870-abinit-gene-0.0 augustus_masked-scaffold00872-abinit-gene-0.9 augustus_masked-scaffold00894-abinit-gene-0.4 augustus_masked-scaffold00895-abinit-gene-0.8 augustus_masked-scaffold00922-abinit-gene-0.6 augustus_masked-scaffold00930-abinit-gene-0.12 augustus_masked-scaffold00930-abinit-gene-0.13 augustus_masked-scaffold00932-abinit-gene-0.22 augustus_masked-scaffold00942-abinit-gene-0.1 augustus_masked-scaffold00952-abinit-gene-0.5 augustus_masked-scaffold00956-abinit-gene-0.9 augustus_masked-scaffold00971-abinit-gene-0.7 augustus_masked-scaffold00980-abinit-gene-0.8 augustus_masked-scaffold01008-abinit-gene-0.0 augustus_masked-scaffold01009-abinit-gene-0.18 augustus_masked-scaffold01070-abinit-gene-0.2 augustus_masked-scaffold01073-abinit-gene-0.12 augustus_masked-scaffold01118-abinit-gene-0.8 augustus_masked-scaffold01133-abinit-gene-0.3 augustus_masked-scaffold01143-abinit-gene-0.3
augustus_masked-scaffold01148-abinit-gene-0.10 augustus_masked-scaffold01161-abinit-gene-0.4 augustus_masked-scaffold01229-abinit-gene-0.4 augustus_masked-scaffold01287-abinit-gene-0.10 augustus_masked-scaffold01293-abinit-gene-0.2 augustus_masked-scaffold01338-abinit-gene-0.13 augustus_masked-scaffold01343-abinit-gene-0.10 augustus_masked-scaffold01347-abinit-gene-0.12 augustus_masked-scaffold01349-abinit-gene-0.6 augustus_masked-scaffold01355-abinit-gene-0.8 augustus_masked-scaffold01413-abinit-gene-0.10 augustus_masked-scaffold01448-abinit-gene-0.6 augustus_masked-scaffold01452-abinit-gene-0.7 augustus_masked-scaffold01457-abinit-gene-0.4 augustus_masked-scaffold01462-abinit-gene-0.6 augustus_masked-scaffold01468-abinit-gene-0.7 augustus_masked-scaffold01501-abinit-gene-0.5 augustus_masked-scaffold01514-abinit-gene-0.4 augustus_masked-scaffold01518-abinit-gene-0.4 augustus_masked-scaffold01541-abinit-gene-0.10 augustus_masked-scaffold01576-abinit-gene-0.12 augustus_masked-scaffold01594-abinit-gene-0.2 augustus_masked-scaffold01600-abinit-gene-0.4 augustus_masked-scaffold01607-abinit-gene-0.0 augustus_masked-scaffold01622-abinit-gene-0.10
augustus_masked-scaffold01654-abinit-gene-0.3 augustus_masked-scaffold01696-abinit-gene-0.1 augustus_masked-scaffold01696-abinit-gene-0.16 augustus_masked-scaffold01748-abinit-gene-0.5 augustus_masked-scaffold01782-abinit-gene-0.4 augustus_masked-scaffold01833-abinit-gene-0.1 augustus_masked-scaffold01835-abinit-gene-0.4 augustus_masked-scaffold01840-abinit-gene-0.12 augustus_masked-scaffold01845-abinit-gene-0.6 augustus_masked-scaffold01859-abinit-gene-0.7 augustus_masked-scaffold01861-abinit-gene-0.8 augustus_masked-scaffold01862-abinit-gene-0.8 augustus_masked-scaffold01903-abinit-gene-0.2 augustus_masked-scaffold01939-abinit-gene-0.7 augustus_masked-scaffold01955-abinit-gene-0.6 augustus_masked-scaffold02044-abinit-gene-0.9 augustus_masked-scaffold02049-abinit-gene-0.8 augustus_masked-scaffold02074-abinit-gene-0.6 augustus_masked-scaffold02092-abinit-gene-0.14 augustus_masked-scaffold02098-abinit-gene-0.6 augustus_masked-scaffold02107-abinit-gene-0.3 augustus_masked-scaffold02108-abinit-gene-0.3 augustus_masked-scaffold02110-abinit-gene-0.0 augustus_masked-scaffold02141-abinit-gene-0.1 augustus_masked-scaffold02143-abinit-gene-0.9
augustus_masked-scaffold02151-abinit-gene-0.6 augustus_masked-scaffold02163-abinit-gene-0.0 augustus_masked-scaffold02163-abinit-gene-0.3 augustus_masked-scaffold02194-abinit-gene-0.1 augustus_masked-scaffold02198-abinit-gene-0.2 augustus_masked-scaffold02199-abinit-gene-0.13 augustus_masked-scaffold02263-abinit-gene-0.2 augustus_masked-scaffold02300-abinit-gene-0.1 augustus_masked-scaffold02300-abinit-gene-0.7 augustus_masked-scaffold02309-abinit-gene-0.12 augustus_masked-scaffold02329-abinit-gene-0.0 augustus_masked-scaffold02335-abinit-gene-0.1 augustus_masked-scaffold02364-abinit-gene-0.0 augustus_masked-scaffold02392-abinit-gene-0.0 augustus_masked-scaffold02407-abinit-gene-0.14 augustus_masked-scaffold02416-abinit-gene-0.10 augustus_masked-scaffold02459-abinit-gene-0.7 augustus_masked-scaffold02461-abinit-gene-0.0 augustus_masked-scaffold02485-abinit-gene-0.7 augustus_masked-scaffold02527-abinit-gene-0.2 augustus_masked-scaffold02569-abinit-gene-0.5 augustus_masked-scaffold02573-abinit-gene-0.8 augustus_masked-scaffold02584-abinit-gene-0.6 augustus_masked-scaffold02588-abinit-gene-0.3 augustus_masked-scaffold02601-abinit-gene-0.1
augustus_masked-scaffold02619-abinit-gene-0.7 augustus_masked-scaffold02628-abinit-gene-0.6 augustus_masked-scaffold02662-abinit-gene-0.6 augustus_masked-scaffold02692-abinit-gene-0.7 augustus_masked-scaffold02709-abinit-gene-0.4 augustus_masked-scaffold02715-abinit-gene-0.5 augustus_masked-scaffold02769-abinit-gene-0.7 augustus_masked-scaffold02798-abinit-gene-0.3 augustus_masked-scaffold02823-abinit-gene-0.3 augustus_masked-scaffold02887-abinit-gene-0.1 augustus_masked-scaffold02894-abinit-gene-0.6 augustus_masked-scaffold02907-abinit-gene-0.9 augustus_masked-scaffold02923-abinit-gene-0.10 augustus_masked-scaffold02946-abinit-gene-0.1 augustus_masked-scaffold02957-abinit-gene-0.2 augustus_masked-scaffold02960-abinit-gene-0.1 augustus_masked-scaffold02965-abinit-gene-0.4 augustus_masked-scaffold03014-abinit-gene-0.0 augustus_masked-scaffold03087-abinit-gene-0.3 augustus_masked-scaffold03112-abinit-gene-0.0 augustus_masked-scaffold03115-abinit-gene-0.4 augustus_masked-scaffold03145-abinit-gene-0.4 augustus_masked-scaffold03152-abinit-gene-0.1 augustus_masked-scaffold03164-abinit-gene-0.5 augustus_masked-scaffold03173-abinit-gene-0.1
augustus_masked-scaffold03181-abinit-gene-0.7 augustus_masked-scaffold03202-abinit-gene-0.6 augustus_masked-scaffold03237-abinit-gene-0.3 augustus_masked-scaffold03242-abinit-gene-0.1 augustus_masked-scaffold03258-abinit-gene-0.4 augustus_masked-scaffold03282-abinit-gene-0.2 augustus_masked-scaffold03290-abinit-gene-0.0 augustus_masked-scaffold03308-abinit-gene-0.1 augustus_masked-scaffold03346-abinit-gene-0.7 augustus_masked-scaffold03362-abinit-gene-0.2 augustus_masked-scaffold03363-abinit-gene-0.1 augustus_masked-scaffold03365-abinit-gene-0.7 augustus_masked-scaffold03405-abinit-gene-0.3 augustus_masked-scaffold03468-abinit-gene-0.6 augustus_masked-scaffold03471-abinit-gene-0.0 augustus_masked-scaffold03498-abinit-gene-0.1 augustus_masked-scaffold03498-abinit-gene-0.11 augustus_masked-scaffold03527-abinit-gene-0.2 augustus_masked-scaffold03557-abinit-gene-0.3 augustus_masked-scaffold03618-abinit-gene-0.5 augustus_masked-scaffold03636-abinit-gene-0.6 augustus_masked-scaffold03644-abinit-gene-0.3 augustus_masked-scaffold03655-abinit-gene-0.3 augustus_masked-scaffold03664-abinit-gene-0.1 augustus_masked-scaffold03713-abinit-gene-0.3
augustus_masked-scaffold03716-abinit-gene-0.10 augustus_masked-scaffold03750-abinit-gene-0.6 augustus_masked-scaffold03775-abinit-gene-0.2 augustus_masked-scaffold03834-abinit-gene-0.0 augustus_masked-scaffold03903-abinit-gene-0.8 augustus_masked-scaffold03908-abinit-gene-0.0 augustus_masked-scaffold03925-abinit-gene-0.3 augustus_masked-scaffold03939-abinit-gene-0.6 augustus_masked-scaffold04006-abinit-gene-0.3 augustus_masked-scaffold04011-abinit-gene-0.3 augustus_masked-scaffold04043-abinit-gene-0.2 augustus_masked-scaffold04061-abinit-gene-0.1 augustus_masked-scaffold04084-abinit-gene-0.5 augustus_masked-scaffold04091-abinit-gene-0.1 augustus_masked-scaffold04136-abinit-gene-0.0 augustus_masked-scaffold04241-abinit-gene-0.6 augustus_masked-scaffold04242-abinit-gene-0.0 augustus_masked-scaffold04287-abinit-gene-0.3 augustus_masked-scaffold04289-abinit-gene-0.5 augustus_masked-scaffold04296-abinit-gene-0.0 augustus_masked-scaffold04309-abinit-gene-0.1 augustus_masked-scaffold04320-abinit-gene-0.7 augustus_masked-scaffold04327-abinit-gene-0.3 augustus_masked-scaffold04329-abinit-gene-0.2 augustus_masked-scaffold04339-abinit-gene-0.2
augustus_masked-scaffold04346-abinit-gene-0.9 augustus_masked-scaffold04433-abinit-gene-0.4 augustus_masked-scaffold04440-abinit-gene-0.3 augustus_masked-scaffold04451-abinit-gene-0.4 augustus_masked-scaffold04499-abinit-gene-0.2 augustus_masked-scaffold04511-abinit-gene-0.7 augustus_masked-scaffold04654-abinit-gene-0.1 augustus_masked-scaffold04656-abinit-gene-0.0 augustus_masked-scaffold04667-abinit-gene-0.6 augustus_masked-scaffold04714-abinit-gene-0.6 augustus_masked-scaffold04746-abinit-gene-0.4 augustus_masked-scaffold04766-abinit-gene-0.5 augustus_masked-scaffold04783-abinit-gene-0.3 augustus_masked-scaffold04809-abinit-gene-0.4 augustus_masked-scaffold04832-abinit-gene-0.2 augustus_masked-scaffold04836-abinit-gene-0.2 augustus_masked-scaffold04856-abinit-gene-0.1 augustus_masked-scaffold04907-abinit-gene-0.3 augustus_masked-scaffold04937-abinit-gene-0.1 augustus_masked-scaffold04962-abinit-gene-0.6 augustus_masked-scaffold04983-abinit-gene-0.5 augustus_masked-scaffold05002-abinit-gene-0.2 augustus_masked-scaffold05003-abinit-gene-0.1 augustus_masked-scaffold05029-abinit-gene-0.4 augustus_masked-scaffold05033-abinit-gene-0.0
augustus_masked-scaffold05080-abinit-gene-0.0 augustus_masked-scaffold05134-abinit-gene-0.4 augustus_masked-scaffold05190-abinit-gene-0.0 augustus_masked-scaffold05201-abinit-gene-0.1 augustus_masked-scaffold05278-abinit-gene-0.3 augustus_masked-scaffold05298-abinit-gene-0.4 augustus_masked-scaffold05300-abinit-gene-0.3 augustus_masked-scaffold05304-abinit-gene-0.5 augustus_masked-scaffold05343-abinit-gene-0.5 augustus_masked-scaffold05348-abinit-gene-0.0 augustus_masked-scaffold05393-abinit-gene-0.0 augustus_masked-scaffold05404-abinit-gene-0.0 augustus_masked-scaffold05406-abinit-gene-0.10 augustus_masked-scaffold05456-abinit-gene-0.0 augustus_masked-scaffold05569-abinit-gene-0.0 augustus_masked-scaffold05591-abinit-gene-0.5 augustus_masked-scaffold05630-abinit-gene-0.0 augustus_masked-scaffold05635-abinit-gene-0.1 augustus_masked-scaffold05722-abinit-gene-0.0 augustus_masked-scaffold05728-abinit-gene-0.5 augustus_masked-scaffold05793-abinit-gene-0.4 augustus_masked-scaffold05801-abinit-gene-0.3 augustus_masked-scaffold05822-abinit-gene-0.0 augustus_masked-scaffold05823-abinit-gene-0.0 augustus_masked-scaffold05840-abinit-gene-0.4
augustus_masked-scaffold05894-abinit-gene-0.0 augustus_masked-scaffold05899-abinit-gene-0.3 augustus_masked-scaffold05952-abinit-gene-0.1 augustus_masked-scaffold05973-abinit-gene-0.0 augustus_masked-scaffold05992-abinit-gene-0.4 augustus_masked-scaffold05993-abinit-gene-0.1 augustus_masked-scaffold05993-abinit-gene-0.3 augustus_masked-scaffold06032-abinit-gene-0.0 augustus_masked-scaffold06041-abinit-gene-0.0 augustus_masked-scaffold06085-abinit-gene-0.3 augustus_masked-scaffold06096-abinit-gene-0.1 augustus_masked-scaffold06109-abinit-gene-0.1 augustus_masked-scaffold06160-abinit-gene-0.1 augustus_masked-scaffold06169-abinit-gene-0.0 augustus_masked-scaffold06178-abinit-gene-0.1 augustus_masked-scaffold06186-abinit-gene-0.0 augustus_masked-scaffold06241-abinit-gene-0.2 augustus_masked-scaffold06268-abinit-gene-0.3 augustus_masked-scaffold06275-abinit-gene-0.1 augustus_masked-scaffold06278-abinit-gene-0.7 augustus_masked-scaffold06364-abinit-gene-0.0 augustus_masked-scaffold06371-abinit-gene-0.5 augustus_masked-scaffold06396-abinit-gene-0.2 augustus_masked-scaffold06416-abinit-gene-0.3 augustus_masked-scaffold06487-abinit-gene-0.1
augustus_masked-scaffold06509-abinit-gene-0.3 augustus_masked-scaffold06509-abinit-gene-0.4 augustus_masked-scaffold06517-abinit-gene-0.7 augustus_masked-scaffold06558-abinit-gene-0.1 augustus_masked-scaffold06564-abinit-gene-0.0 augustus_masked-scaffold06700-abinit-gene-0.2 augustus_masked-scaffold06766-abinit-gene-0.1 augustus_masked-scaffold06888-abinit-gene-0.2 augustus_masked-scaffold06916-abinit-gene-0.0 augustus_masked-scaffold06936-abinit-gene-0.2 augustus_masked-scaffold06995-abinit-gene-0.5 augustus_masked-scaffold06999-abinit-gene-0.0 augustus_masked-scaffold07060-abinit-gene-0.5 augustus_masked-scaffold07082-abinit-gene-0.0 augustus_masked-scaffold07128-abinit-gene-0.2 augustus_masked-scaffold07152-abinit-gene-0.3 augustus_masked-scaffold07160-abinit-gene-0.0 augustus_masked-scaffold07185-abinit-gene-0.2 augustus_masked-scaffold07205-abinit-gene-0.2 augustus_masked-scaffold07254-abinit-gene-0.3 augustus_masked-scaffold07309-abinit-gene-0.0 augustus_masked-scaffold07329-abinit-gene-0.5 augustus_masked-scaffold07334-abinit-gene-0.0 augustus_masked-scaffold07367-abinit-gene-0.0 augustus_masked-scaffold07373-abinit-gene-0.0
augustus_masked-scaffold07375-abinit-gene-0.2 augustus_masked-scaffold07419-abinit-gene-0.3 augustus_masked-scaffold07436-abinit-gene-0.1 augustus_masked-scaffold07442-abinit-gene-0.2 augustus_masked-scaffold07503-abinit-gene-0.1 augustus_masked-scaffold07503-abinit-gene-0.3 augustus_masked-scaffold07507-abinit-gene-0.2 augustus_masked-scaffold07585-abinit-gene-0.0 augustus_masked-scaffold07642-abinit-gene-0.2 augustus_masked-scaffold07702-abinit-gene-0.4 augustus_masked-scaffold07761-abinit-gene-0.2 augustus_masked-scaffold07837-abinit-gene-0.5 augustus_masked-scaffold07864-abinit-gene-0.5 augustus_masked-scaffold07922-abinit-gene-0.3 augustus_masked-scaffold07939-abinit-gene-0.1 augustus_masked-scaffold07965-abinit-gene-0.1 augustus_masked-scaffold07974-abinit-gene-0.0 augustus_masked-scaffold07988-abinit-gene-0.1 augustus_masked-scaffold08087-abinit-gene-0.0 augustus_masked-scaffold08100-abinit-gene-0.0 augustus_masked-scaffold08120-abinit-gene-0.2 augustus_masked-scaffold08156-abinit-gene-0.4 augustus_masked-scaffold08314-abinit-gene-0.2 augustus_masked-scaffold08328-abinit-gene-0.0 augustus_masked-scaffold08353-abinit-gene-0.0
augustus_masked-scaffold08396-abinit-gene-0.1 augustus_masked-scaffold08551-abinit-gene-0.0 augustus_masked-scaffold08599-abinit-gene-0.3 augustus_masked-scaffold08626-abinit-gene-0.2 augustus_masked-scaffold08655-abinit-gene-0.1 augustus_masked-scaffold08677-abinit-gene-0.4 augustus_masked-scaffold08689-abinit-gene-0.0 augustus_masked-scaffold08694-abinit-gene-0.2 augustus_masked-scaffold08702-abinit-gene-0.2 augustus_masked-scaffold08772-abinit-gene-0.1 augustus_masked-scaffold08885-abinit-gene-0.8 augustus_masked-scaffold08938-abinit-gene-0.0 augustus_masked-scaffold08962-abinit-gene-0.1 augustus_masked-scaffold08991-abinit-gene-0.2 augustus_masked-scaffold09048-abinit-gene-0.0 augustus_masked-scaffold09184-abinit-gene-0.3 augustus_masked-scaffold09223-abinit-gene-0.2 augustus_masked-scaffold09251-abinit-gene-0.1 augustus_masked-scaffold09324-abinit-gene-0.0 augustus_masked-scaffold09467-abinit-gene-0.1 augustus_masked-scaffold09498-abinit-gene-0.2 augustus_masked-scaffold09596-abinit-gene-0.3 augustus_masked-scaffold09597-abinit-gene-0.0 augustus_masked-scaffold09661-abinit-gene-0.1 augustus_masked-scaffold09801-abinit-gene-0.1
augustus_masked-scaffold09815-abinit-gene-0.2 augustus_masked-scaffold09819-abinit-gene-0.4 augustus_masked-scaffold09864-abinit-gene-0.2 augustus_masked-scaffold09941-abinit-gene-0.0 augustus_masked-scaffold09971-abinit-gene-0.2 augustus_masked-scaffold09978-abinit-gene-0.2 augustus_masked-scaffold10047-abinit-gene-0.0 augustus_masked-scaffold10057-abinit-gene-0.3 augustus_masked-scaffold10127-abinit-gene-0.0 augustus_masked-scaffold10132-abinit-gene-0.0 augustus_masked-scaffold10203-abinit-gene-0.0 augustus_masked-scaffold10239-abinit-gene-0.2 augustus_masked-scaffold10247-abinit-gene-0.1 augustus_masked-scaffold10282-abinit-gene-0.0 augustus_masked-scaffold10461-abinit-gene-0.0 augustus_masked-scaffold10583-abinit-gene-0.0 augustus_masked-scaffold10604-abinit-gene-0.1 augustus_masked-scaffold10645-abinit-gene-0.0 augustus_masked-scaffold10654-abinit-gene-0.0 augustus_masked-scaffold10699-abinit-gene-0.1 augustus_masked-scaffold10729-abinit-gene-0.3 augustus_masked-scaffold10809-abinit-gene-0.1 augustus_masked-scaffold11067-abinit-gene-0.0 augustus_masked-scaffold11175-abinit-gene-0.2 augustus_masked-scaffold11204-abinit-gene-0.0
augustus_masked-scaffold11262-abinit-gene-0.3 augustus_masked-scaffold11292-abinit-gene-0.1 augustus_masked-scaffold11352-abinit-gene-0.1 augustus_masked-scaffold11509-abinit-gene-0.1 augustus_masked-scaffold11550-abinit-gene-0.1 augustus_masked-scaffold11645-abinit-gene-0.1 augustus_masked-scaffold11702-abinit-gene-0.2 augustus_masked-scaffold11712-abinit-gene-0.1 augustus_masked-scaffold11778-abinit-gene-0.1 augustus_masked-scaffold11802-abinit-gene-0.1 augustus_masked-scaffold11883-abinit-gene-0.1 augustus_masked-scaffold11891-abinit-gene-0.0 augustus_masked-scaffold11940-abinit-gene-0.3 augustus_masked-scaffold11988-abinit-gene-0.2 augustus_masked-scaffold11996-abinit-gene-0.1 augustus_masked-scaffold12021-abinit-gene-0.0 augustus_masked-scaffold12247-abinit-gene-0.0 augustus_masked-scaffold12258-abinit-gene-0.2 augustus_masked-scaffold12518-abinit-gene-0.1 augustus_masked-scaffold12592-abinit-gene-0.0 augustus_masked-scaffold12722-abinit-gene-0.2 augustus_masked-scaffold13025-abinit-gene-0.0 augustus_masked-scaffold13160-abinit-gene-0.0 augustus_masked-scaffold13254-abinit-gene-0.0 augustus_masked-scaffold13287-abinit-gene-0.1
augustus_masked-scaffold13422-abinit-gene-0.0 augustus_masked-scaffold13654-abinit-gene-0.0 augustus_masked-scaffold13889-abinit-gene-0.2 augustus_masked-scaffold13917-abinit-gene-0.0 augustus_masked-scaffold13929-abinit-gene-0.0 augustus_masked-scaffold13973-abinit-gene-0.0 augustus_masked-scaffold14017-abinit-gene-0.1 augustus_masked-scaffold14136-abinit-gene-0.1 augustus_masked-scaffold14169-abinit-gene-0.1 augustus_masked-scaffold14185-abinit-gene-0.0 augustus_masked-scaffold14222-abinit-gene-0.0 augustus_masked-scaffold14610-abinit-gene-0.0 augustus_masked-scaffold14621-abinit-gene-0.2 augustus_masked-scaffold14628-abinit-gene-0.2 augustus_masked-scaffold14649-abinit-gene-0.0 augustus_masked-scaffold14703-abinit-gene-0.2 augustus_masked-scaffold14712-abinit-gene-0.0 augustus_masked-scaffold14910-abinit-gene-0.1 augustus_masked-scaffold14986-abinit-gene-0.0 augustus_masked-scaffold15027-abinit-gene-0.0 augustus_masked-scaffold15102-abinit-gene-0.0 augustus_masked-scaffold15374-abinit-gene-0.0 augustus_masked-scaffold15656-abinit-gene-0.0 augustus_masked-scaffold15929-abinit-gene-0.0 augustus_masked-scaffold16217-abinit-gene-0.3
augustus_masked-scaffold16276-abinit-gene-0.1 augustus_masked-scaffold16667-abinit-gene-0.0 augustus_masked-scaffold16768-abinit-gene-0.1 augustus_masked-scaffold16775-abinit-gene-0.0 augustus_masked-scaffold16880-abinit-gene-0.2 augustus_masked-scaffold17225-abinit-gene-0.0 augustus_masked-scaffold17301-abinit-gene-0.1 augustus_masked-scaffold17560-abinit-gene-0.0 augustus_masked-scaffold17627-abinit-gene-0.0 augustus_masked-scaffold17644-abinit-gene-0.0 augustus_masked-scaffold17718-abinit-gene-0.0 augustus_masked-scaffold17891-abinit-gene-0.2 augustus_masked-scaffold17911-abinit-gene-0.1 augustus_masked-scaffold17963-abinit-gene-0.0 augustus_masked-scaffold17974-abinit-gene-0.0 augustus_masked-scaffold18224-abinit-gene-0.1 augustus_masked-scaffold18289-abinit-gene-0.0 augustus_masked-scaffold18438-abinit-gene-0.2 augustus_masked-scaffold18638-abinit-gene-0.0 augustus_masked-scaffold19076-abinit-gene-0.0 augustus_masked-scaffold19228-abinit-gene-0.0 augustus_masked-scaffold19241-abinit-gene-0.0 augustus_masked-scaffold19373-abinit-gene-0.1 augustus_masked-scaffold19405-abinit-gene-0.1 augustus_masked-scaffold19447-abinit-gene-0.1
augustus_masked-scaffold19589-abinit-gene-0.0 augustus_masked-scaffold19815-abinit-gene-0.0 augustus_masked-scaffold20199-abinit-gene-0.0 augustus_masked-scaffold20233-abinit-gene-0.0 augustus_masked-scaffold20810-abinit-gene-0.0 augustus_masked-scaffold20855-abinit-gene-0.0 augustus_masked-scaffold20967-abinit-gene-0.1 augustus_masked-scaffold21075-abinit-gene-0.0 augustus_masked-scaffold21107-abinit-gene-0.0 augustus_masked-scaffold21587-abinit-gene-0.0 augustus_masked-scaffold22025-abinit-gene-0.0 augustus_masked-scaffold22073-abinit-gene-0.1 augustus_masked-scaffold22193-abinit-gene-0.1 augustus_masked-scaffold22434-abinit-gene-0.0 augustus_masked-scaffold22496-abinit-gene-0.0 augustus_masked-scaffold22526-abinit-gene-0.1 augustus_masked-scaffold22765-abinit-gene-0.0 augustus_masked-scaffold22842-abinit-gene-0.0 augustus_masked-scaffold22845-abinit-gene-0.0 augustus_masked-scaffold23012-abinit-gene-0.0 augustus_masked-scaffold23451-abinit-gene-0.0 augustus_masked-scaffold23466-abinit-gene-0.0 augustus_masked-scaffold23827-abinit-gene-0.1 augustus_masked-scaffold23892-abinit-gene-0.1 augustus_masked-scaffold23941-abinit-gene-0.1
augustus_masked-scaffold24009-abinit-gene-0.2 augustus_masked-scaffold24373-abinit-gene-0.2 augustus_masked-scaffold24624-abinit-gene-0.0 augustus_masked-scaffold24702-abinit-gene-0.0 augustus_masked-scaffold24977-abinit-gene-0.0 augustus_masked-scaffold25107-abinit-gene-0.0 augustus_masked-scaffold25183-abinit-gene-0.0 augustus_masked-scaffold25224-abinit-gene-0.0 augustus_masked-scaffold25777-abinit-gene-0.0 augustus_masked-scaffold25822-abinit-gene-0.0 augustus_masked-scaffold25895-abinit-gene-0.0 augustus_masked-scaffold26385-abinit-gene-0.0 augustus_masked-scaffold26455-abinit-gene-0.1 augustus_masked-scaffold26478-abinit-gene-0.2 augustus_masked-scaffold26754-abinit-gene-0.0 augustus_masked-scaffold26934-abinit-gene-0.0 augustus_masked-scaffold26985-abinit-gene-0.1 augustus_masked-scaffold27167-abinit-gene-0.0 augustus_masked-scaffold27281-abinit-gene-0.0 augustus_masked-scaffold27886-abinit-gene-0.1 augustus_masked-scaffold27996-abinit-gene-0.0 augustus_masked-scaffold28088-abinit-gene-0.1 augustus_masked-scaffold28545-abinit-gene-0.1 augustus_masked-scaffold28594-abinit-gene-0.0 augustus_masked-scaffold28698-abinit-gene-0.1
